Glycine, serine, alanine, and threonine metabolism in Stomatobaculum longum ACC2
Subsystem of AGORA2 Stomatobaculum longum ACC2, a genome-scale metabolic model of Stomatobaculum longum ACC2, version 2.01. It holds 10 reactions and 9 genes.

1. aspartate kinase, irreversible
   L-aspartate + ATP => 4-Phospho-L-aspartate + ADP  (cytosol)
   Genes: HMPREF9623_RS02790

2. aspartate-semialdehyde dehydrogenase, EC 1.2.1.11
   L-Aspartate 4-semialdehyde + Nicotinamide adenine dinucleotide phosphate + hydrogenphosphate <=> 4-Phospho-L-aspartate + proton + Nicotinamide adenine dinucleotide phosphate - reduced  (cytosol)
   Genes: asd

3. homoserine dehydrogenase (NADH), EC 1.1.1.3
   L-homoserine + Nicotinamide adenine dinucleotide <=> L-Aspartate 4-semialdehyde + proton + Nicotinamide adenine dinucleotide - reduced  (cytosol)
   Genes: HMPREF9623_RS08380

4. homoserine dehydrogenase (NADPH), EC 1.1.1.3
   L-homoserine + Nicotinamide adenine dinucleotide phosphate <=> L-Aspartate 4-semialdehyde + proton + Nicotinamide adenine dinucleotide phosphate - reduced  (cytosol)
   Genes: HMPREF9623_RS08380

5. homoserine kinase, EC 2.7.1.39
   ATP + L-homoserine => ADP + proton + O-phosphonato-L-homoserine(2-)  (cytosol)
   Genes: thrH

6. Threonine Synthase, EC 4.2.3.1
   Water + O-phosphonato-L-homoserine(2-) => hydrogenphosphate + L-threonine  (cytosol)
   Genes: thrC

7. L-Threonine Deaminase, EC 4.3.1.19
   L-threonine => 2-Oxobutanoate + Ammonium  (cytosol)
   Genes: ilvA

8. 3-Phospho-D-glycerateNAD+ 2-oxidoreductase, EC 1.1.1.95
   3-Phospho-D-glycerate + Nicotinamide adenine dinucleotide <=> 3-phosphonatooxypyruvate(3-) + proton + Nicotinamide adenine dinucleotide - reduced  (cytosol)
   Genes: HMPREF9623_RS07280 or HMPREF9623_RS03530

9. Phosphoserine Transaminase, EC 2.6.1.52
   3-phosphonatooxypyruvate(3-) + L-glutamate => 2-Oxoglutarate + O-Phospho-L-serine  (cytosol)
   Genes: serC

10. Phosphoserine Phosphatase (L-Serine), EC 3.1.3.3
   Water + O-Phospho-L-serine => hydrogenphosphate + L-serine  (cytosol)
   Genes: thrH